Inflammatory mediator regulation of TRP channels - Macrotis lagotis (bilby)
KEGG pathway mlao04750
Organism: Macrotis lagotis (bilby) (Eukaryotes > Animals > Mammals > other Metatheria)
Projected from a reference pathway through KEGG orthologs, so not all of it need apply to this organism.
Only part of this genome's gene assignments is listed here.
Class: Organismal Systems > Sensory system

The TRP channels that exhibit a unique response to temperature have been given the name thermo-TRPs. Among all thermo- TRP channels, TRPV1-4, TRPM8, and TRPA1 are expressed in subsets of nociceptive dorsal root ganglion (DRG) neuron cell bodies including their peripheral and central projections. These channels can be modulated indirectly by inflammatory mediators such as PGE2, bradykinin, ATP, NGF, and proinflammatory cytokines that are generated during tissue injury. While the noxious heat receptor TRPV1 is sensitized (that is, their excitability can be increased) by post-translational modifications upon activation of G-protein coupled receptors (GPCRs) or tyrosine kinase receptors, the receptors for inflammatory mediators, the same action appears to mainly desensitize TRPM8, the main somatic innocuous cold sensor. This aforementioned sensitization could allow the receptor to become active at body temperature, so it not only contributes toward thermal hypersensitivity but also is possibly a substrate for ongoing persistent pain.

Interactions and regulation (reference wiring, genes placed by orthology):
* Key: -> activation, -| inhibition, => induced expression, =| repressed expression, --- binding, -+- dissociation, ..> indirect effect, -/- lost interaction, ... state change.
* Prostaglandin E2 -> PTGER2/PTGER4
* PTGER2/PTGER4 -> GNAS
* GNAS -> ADCY1 group (ADCY1, ADCY2, ADCY3, ADCY4, ADCY5, ADCY6, ADCY7, ADCY8, ADCY9)
* ADCY1 group -> 3',5'-Cyclic AMP
* 3',5'-Cyclic AMP -> PRKACA/PRKACB/141500013 [PKA]
* PRKACA/PRKACB/141500013 [PKA] -> TRPV1 (phosphorylation)
* PRKACA/PRKACB/141500013 [PKA] -> TRPV4 (indirect effect)
* PRKACA/PRKACB/141500013 [PKA] -| 141490230 [TRPM8] (indirect effect)
* Serotonin -> HTR2B/HTR2C/HTR2A
* HTR2B/HTR2C/HTR2A -> 141496428 [GNAQ]
* 141496428 [GNAQ] -> PLA2G4A group (PLA2G4A, PLA2G4D, PLA2G6, 141522071 [PLA2G4], 141522077 [PLA2G4]); PLCB4 group (PLCB4, PLCB1, PLCB3, PLCB2)
* PLA2G4A group -> Arachidonate
* PLCB4 group -> D-myo-Inositol 1,4,5-trisphosphate; Diacylglycerol
* D-myo-Inositol 1,4,5-trisphosphate -> ITPR1/ITPR2
* Diacylglycerol -> PRKCE
* PRKCE -> PPP1CC group (PPP1CC, PPP1CB, PPP1CA, 141515072 [PPP1C]); TRPV1
* PRKCE -> TRPA1 (phosphorylation)
* PPP1CC group -| 141490230 [TRPM8] (dephosphorylation)
* BDKRB2 -> 141496428 [GNAQ]
* PLA2G4A group -> Arachidonate/(5Z,7E,9E,14Z,17Z)-Icosapentaenoate; Lysophospholipid
* Arachidonate/(5Z,7E,9E,14Z,17Z)-Icosapentaenoate -| 141490230 [TRPM8]
* Lysophospholipid -> 141490230 [TRPM8]
* 5,6-EET/8,9-EET -> TRPV4
* F2RL1 -> 141496428 [GNAQ]
* Diacylglycerol -> PRKCA group (PRKCA, PRKCB, PRKCG, PRKCD, PRKCE, PRKCQ)
* PRKCA group -> TRPV4 (phosphorylation)
* Histamine -> HRH1
* HRH1 -> 141496428 [GNAQ]
* ATP -> P2RY2
* P2RY2 -> 141496428 [GNAQ]
* Calcium cation -> PRKCE; TRPA1
* 12(S)-HPETE -> TRPV1
* H+ -> TRPV1; ASIC1/ASIC4/141490141 [ASIC2]
* Calcium cation -> TRPV1; CALM1/141494992 [CALM]
* CALM1/141494992 [CALM] -> CAMK2B group (CAMK2B, CAMK2A, CAMK2D, CAMK2G)
* CAMK2B group -> TRPV1 (phosphorylation)
* Capsaicin -> TRPV1
* 12(S)-HPETE/15(S)-HPETE/5(S)-HETE -> TRPV1
* Phorbol -> TRPV4
* 141491357 [IL1R1] -> MAP2K3/MAP2K6 (indirect effect)
* MAP2K3/MAP2K6 -> MAPK11 group (MAPK11, MAPK12, MAPK13, MAPK14, MAPK9, MAPK10, MAPK8)
* MAPK11 group -> TRPV1 (indirect effect)
* Resiniferatoxin -> TRPV1
* N-Arachidonyldopamine -> TRPV1
* Anandamide -> TRPV1
* Ethanol -> TRPV1
* IGF1 -> TRPV2
* (-)-Menthol -> 141490230 [TRPM8]
* Icilin -> 141490230 [TRPM8]
* 1,8-Cineole -> 141490230 [TRPM8]
* Cinnamaldehyde -> TRPA1
* Allyl isothiocyanate -> TRPA1
* Allicin -> TRPA1
* NGF -> NTRK1
* NTRK1 -> PLCG1/PLCG2; PIK3CA group (PIK3CA, PIK3CB, PIK3CD, PIK3R1, PIK3R2, PIK3R3)
* PIK3CA group -> PRKCD
* PRKCD -> SRC
* SRC -> TRPV1 (phosphorylation)
* TRPV1 -> TRPV1 (indirect effect)
* PLCG1/PLCG2 -> Diacylglycerol; D-myo-Inositol 1,4,5-trisphosphate
* PRKCE -> TRPV1 (phosphorylation)
* Icilin -> TRPA1

Genes:
* 141514528: arachidonate 12-lipoxygenase [K00458; EC 1.13.11.31]
* PIK3CA (141490744): phosphatidylinositol-4,5-bisphosphate 3-kinase catalytic subunit alpha/beta/delta [K00922; EC 2.7.1.153]
* PIK3CB (141507321): phosphatidylinositol-4,5-bisphosphate 3-kinase catalytic subunit alpha/beta/delta [K00922; EC 2.7.1.153]
* PIK3CD (141509177): phosphatidylinositol-4,5-bisphosphate 3-kinase catalytic subunit alpha/beta/delta [K00922; EC 2.7.1.153]
* PLCG1 (141505798): phosphatidylinositol phospholipase C, gamma-1 [K01116; EC 3.1.4.11]
* 141494992: calmodulin-alpha-like [K02183]
* CALM1 (141522247): calmodulin-1 [K02183]
* NGF (141488441): nerve growth factor, beta [K02582]
* PIK3R1 (141498262): phosphoinositide-3-kinase regulatory subunit alpha/beta/delta [K02649]
* PIK3R2 (141501125): phosphoinositide-3-kinase regulatory subunit alpha/beta/delta [K02649]
* PIK3R3 (141512534): phosphoinositide-3-kinase regulatory subunit alpha/beta/delta [K02649]
* PRKCA (141514180): classical protein kinase C alpha type [K02677; EC 2.7.11.13]
* NTRK1 (141513412): neurotrophic tyrosine kinase receptor type 1 [K03176; EC 2.7.10.1]
* BDKRB2 (141506336): bradykinin receptor B2 [K03916]
* HRH1 (141496247): histamine receptor H1 [K04149]
* HTR2B (141489057): 5-hydroxytryptamine receptor 2 [K04157]
* HTR2C (141502113): 5-hydroxytryptamine receptor 2 [K04157]
* HTR2A (141508461): 5-hydroxytryptamine receptor 2 [K04157]
* F2RL1 (141498192): coagulation factor II (thrombin) receptor-like 1 [K04234]
* PTGER2 (141506517): prostaglandin E receptor 2 [K04259]
* PTGER4 (141503454): prostaglandin E receptor 4 [K04261]
* P2RY2 (141508313): P2Y purinoceptor 2 [K04269]
* 141500013: protein kinase A [K04345; EC 2.7.11.11]
* PRKACA (141500440): protein kinase A [K04345; EC 2.7.11.11]
* PRKACB (141512685): protein kinase A [K04345; EC 2.7.11.11]
* 141491357: interleukin 1 receptor type I [K04386]
* MAP2K3 (141501424): mitogen-activated protein kinase kinase 3 [K04432; EC 2.7.12.2]
* MAP2K6 (141514157): mitogen-activated protein kinase kinase 6 [K04433; EC 2.7.12.2]
* MAPK9 (141505911): mitogen-activated protein kinase 8/9/10 (c-Jun N-terminal kinase) [K04440; EC 2.7.11.24]
* MAPK10 (141517534): mitogen-activated protein kinase 8/9/10 (c-Jun N-terminal kinase) [K04440; EC 2.7.11.24]
* MAPK8 (141521017): mitogen-activated protein kinase 8/9/10 (c-Jun N-terminal kinase) [K04440; EC 2.7.11.24]
* MAPK11 (141515526): p38 MAP kinase [K04441; EC 2.7.11.24]
* MAPK12 (141515527): p38 MAP kinase [K04441; EC 2.7.11.24]
* MAPK13 (141523336): p38 MAP kinase [K04441; EC 2.7.11.24]
* MAPK14 (141523339): p38 MAP kinase [K04441; EC 2.7.11.24]
* CAMK2B (141504792): calcium/calmodulin-dependent protein kinase (CaM kinase) II [K04515; EC 2.7.11.17]
* CAMK2A (141506144): calcium/calmodulin-dependent protein kinase (CaM kinase) II [K04515; EC 2.7.11.17]
* CAMK2D (141517545): calcium/calmodulin-dependent protein kinase (CaM kinase) II [K04515; EC 2.7.11.17]
* CAMK2G (141520916): calcium/calmodulin-dependent protein kinase (CaM kinase) II [K04515; EC 2.7.11.17]
* GNAS (141504944): guanine nucleotide-binding protein G(s) subunit alpha [K04632]
* 141496428: guanine nucleotide-binding protein G(q) subunit alpha [K04634]
* 141490141: acid-sensing ion channel 2 [K04828]
* ASIC1 (141514834): acid-sensing ion channel 1 [K04829]
* ASIC4 (141490903): acid-sensing ion channel 4 [K04831]
* ITPR1 (141496290): inositol 1,4,5-triphosphate receptor type 1 [K04958]
* ITPR2 (141494213): inositol 1,4,5-triphosphate receptor type 2 [K04959]
* TRPV2 (141488867): transient receptor potential cation channel subfamily V member 2 [K04971]
* TRPV4 (141501806): transient receptor potential cation channel subfamily V member 4 [K04973]
* 141490230: transient receptor potential cation channel subfamily M member 8 [K04983]
* TRPA1 (141499199): transient receptor potential cation channel subfamily A member 1 [K04984]
* TRPV1 (141491540): transient receptor potential cation channel subfamily V member 1 [K05222]
* IGF1 (141515280): insulin-like growth factor 1 [K05459]
* SRC (141505773): tyrosine-protein kinase Src [K05704; EC 2.7.10.2]
* PLCB4 (141504452): phosphatidylinositol phospholipase C, beta [K05858; EC 3.1.4.11]
* PLCB1 (141504455): phosphatidylinositol phospholipase C, beta [K05858; EC 3.1.4.11]
* PLCB3 (141518832): phosphatidylinositol phospholipase C, beta [K05858; EC 3.1.4.11]
* PLCB2 (141522028): phosphatidylinositol phospholipase C, beta [K05858; EC 3.1.4.11]
* PLCG2 (141504622): phosphatidylinositol phospholipase C, gamma-2 [K05859; EC 3.1.4.11]
* PRKCD (141496090): novel protein kinase C delta type [K06068; EC 2.7.11.13]
* PPP1CC (141501573): serine/threonine-protein phosphatase PP1 catalytic subunit [K06269; EC 3.1.3.16]
* PPP1CB (141504658): serine/threonine-protein phosphatase PP1 catalytic subunit [K06269; EC 3.1.3.16]
* 141515072: serine/threonine-protein phosphatase PP1 catalytic subunit [K06269; EC 3.1.3.16]
* PPP1CA (141518690): serine/threonine-protein phosphatase PP1 catalytic subunit [K06269; EC 3.1.3.16]
* 141512398: cytochrome P450 family 2 subfamily J [K07418; EC 1.14.14.1, 1.14.14.73, 1.14.14.74, 1.14.14.75]
* ADCY1 (141496106): adenylate cyclase 1 [K08041; EC 4.6.1.1]
* ADCY2 (141496820): adenylate cyclase 2 [K08042; EC 4.6.1.1]
* ADCY3 (141504742): adenylate cyclase 3 [K08043; EC 4.6.1.1]
* ADCY4 (141521833): adenylate cyclase 4 [K08044; EC 4.6.1.1]
* ADCY5 (141507221): adenylate cyclase 5 [K08045; EC 4.6.1.1]
* ADCY6 (141514886): adenylate cyclase 6 [K08046; EC 4.6.1.1]
* ADCY7 (141505487): adenylate cyclase 7 [K08047; EC 4.6.1.1]
* ADCY8 (141499688): adenylate cyclase 8 [K08048; EC 4.6.1.1]
* ADCY9 (141495487): adenylate cyclase 9 [K08049; EC 4.6.1.1]
* PLA2G4A (141512903): cytosolic phospholipase A2 [K16342; EC 3.1.1.4]
* PLA2G4D (141520278): cytosolic phospholipase A2 [K16342; EC 3.1.1.4]
* 141522071: cytosolic phospholipase A2 [K16342; EC 3.1.1.4]
* 141522077: cytosolic phospholipase A2 [K16342; EC 3.1.1.4]
* PLA2G6 (141515396): calcium-independent phospholipase A2 [K16343; EC 3.1.1.4]
* PRKCE (141501308): novel protein kinase C epsilon type [K18050; EC 2.7.11.13]
* PRKCQ (141493196): novel protein kinase C theta type [K18052; EC 2.7.11.13]
* PRKCB (141495469): classical protein kinase C beta type [K19662; EC 2.7.11.13]
* PRKCG (141509944): classical protein kinase C gamma type [K19663; EC 2.7.11.13]
